L-tryptophan biosynthesis in Gemmobacter lutimaris

Class: Amino-acid biosynthesis. Proteins placed by automatic annotation (unreviewed entries).

Sub-pathway: L-tryptophan from chorismate
Step 1 of 5: anthranilate synthase (EC 4.1.3.27). Genes: trpE (D2N39_02770, A0A398BT47)
  chorismate + L-glutamine = anthranilate + pyruvate + L-glutamate + H(+) [RHEA:21732]
Step 2 of 5: anthranilate phosphoribosyltransferase (EC 2.4.2.18). Genes: trpD (D2N39_10270, A0A398BY87)
  N-(5-phospho-beta-D-ribosyl)anthranilate + diphosphate = 5-phospho-alpha-D-ribose 1-diphosphate + anthranilate [RHEA:11768]
Step 3 of 5: phosphoribosylanthranilate isomerase (EC 5.3.1.24). Genes: trpF (D2N39_10990, A0A398BMX7)
  N-(5-phospho-beta-D-ribosyl)anthranilate = 1-(2-carboxyphenylamino)-1-deoxy-D-ribulose 5-phosphate [RHEA:21540]
Step 4 of 5: indole-3-glycerol-phosphate synthase (EC 4.1.1.48). Genes: trpC (D2N39_10260, A0A398BTL4)
  1-(2-carboxyphenylamino)-1-deoxy-D-ribulose 5-phosphate + H(+) = (1S,2R)-1-C-(indol-3-yl)glycerol 3-phosphate + CO2 + H2O [RHEA:23476]
Step 5 of 5: tryptophan synthase (EC 4.2.1.20). Genes: trpB (D2N39_11000, A0A398BPY4), trpA (D2N39_11075, A0A398BTK6)
  (1S,2R)-1-C-(indol-3-yl)glycerol 3-phosphate + L-serine = D-glyceraldehyde 3-phosphate + L-tryptophan + H2O [RHEA:10532]
